AGORA2 Facklamia hominis ACS 120 V Sch10: Alanine and aspartate metabolism
Organism: Facklamia hominis ACS 120 V Sch10
7 reactions and 10 genes.

1. Alanine dehydrogenase (EC 1.4.1.1) (ALAD_R)
   L-alanine + H2O + NAD+ <=> H+ + NADH + Ammonium + Pyruvate  (cytosol)
   Genes: HMPREF9260_RS02965
   MetaNetX MNXR81648

2. Alanine Racemase (ALAR), EC 5.1.1.1
   L-alanine <=> D-alanine  (cytosol)
   Genes: HMPREF9260_RS08205
   Rhea 20252; KEGG R00401; MetaNetX MNXR95693

3. D-alanine--D-alanine ligase (EC 6.3.2.4) (ALAALA)
   2 D-alanine + ATP => ADP + D-Alanyl-D-alanine + H+ + phosphate  (cytosol)
   Genes: HMPREF9260_RS08185
   MetaNetX MNXR614

4. Asparagine Synthase (Glutamine-Hydrolysing) (ASNS1), EC 6.3.5.4
   L-aspartate + ATP + L-glutamine + H2O => AMP + L-asparagine + L-glutamate + H+ + Diphosphate  (cytosol)
   Genes: HMPREF9260_RS00785
   Rhea 12231; KEGG R00578; MetaNetX MNXR96059

5. L-Asparagine Amidohydrolase / Cyanoamino Acid Metabolism / Nitrogen Metabolism Ec:3.5.1.1 Ec:3.5.1.38 (r0127)
   L-asparagine + H2O => L-aspartate + Ammonium  (cytosol)
   Genes: HMPREF9260_RS02845 or HMPREF9260_RS02855 or HMPREF9260_RS01390
   MetaNetX MNXR81754

6. L-aspartase (ASPT), EC 4.3.1.1
   L-aspartate => Fumarate + Ammonium  (cytosol)
   Genes: HMPREF9260_RS06900
   Rhea 16604; KEGG R00490; MetaNetX MNXR96099

7. Aspartate Transaminase (ASPTA), EC 2.6.1.1
   2-Oxoglutarate + L-aspartate <=> L-glutamate + Oxaloacetate  (cytosol)
   Genes: HMPREF9260_RS08675 or HMPREF9260_RS00105
   Rhea 21827; KEGG R00355; MetaNetX MNXR96079

Genes: HMPREF9260_RS08185, HMPREF9260_RS02965, HMPREF9260_RS08205, HMPREF9260_RS00785, HMPREF9260_RS06900, HMPREF9260_RS08675, HMPREF9260_RS00105, HMPREF9260_RS02845, HMPREF9260_RS02855, HMPREF9260_RS01390